Organism: Enterococcus sulfureus ATCC 49903. Proteins placed by automatic annotation (unreviewed entries).

Sub-pathway: D-fructose 6-phosphate from N-acetylneuraminate
Step 3 of 5: N-acylglucosamine-6-phosphate 2-epimerase (EC 5.1.3.9). Genes: nanE (I573_01684, S0L2S4)
  an N-acyl-D-glucosamine 6-phosphate = an N-acyl-D-mannosamine 6-phosphate [RHEA:23932]
Step 5 of 5: glucosamine-6-phosphate deaminase (EC 3.5.99.6). Genes: nagB (I573_00432, S0PG42)
  alpha-D-glucosamine 6-phosphate + H2O = beta-D-fructose 6-phosphate + NH4(+) [RHEA:12172]

Pathway: N-acetylneuraminate degradation (amino-sugar metabolism) in Enterococcus sulfureus ATCC 49903.
